Pathway: Glyoxylate and dicarboxylate metabolism - Budorcas taxicolor (takin)
KEGG pathway btax00630
Organism: Budorcas taxicolor (takin) (Eukaryotes > Animals > Mammals > Artiodactyla)
Derived from the reference map by orthology, which does not show that the pathway is active here.
Class: Metabolism > Carbohydrate metabolism

Propanoyl-CoA metabolism, propanoyl-CoA => succinyl-CoA (module M00741, complete in this genome):
(1) Propanoyl-CoA => (S)-Methylmalonyl-CoA. ATP + Propanoyl-CoA + HCO3- <=> ADP + Orthophosphate + (S)-Methylmalonyl-CoA (R01859, EC 6.4.1.3). Catalysed by propionyl-CoA carboxylase alpha subunit: PCCA (128057528); propionyl-CoA carboxylase beta subunit: PCCB (128046733).
(2) (S)-Methylmalonyl-CoA => (R)-Methylmalonyl-CoA. (R)-Methylmalonyl-CoA <=> (S)-Methylmalonyl-CoA (R02765, EC 5.1.99.1). Catalysed by methylmalonyl-CoA/ethylmalonyl-CoA epimerase: 128066855, 128066857.
(3) (R)-Methylmalonyl-CoA <=> Succinyl-CoA (R00833, EC 5.4.99.2). Catalysed by methylmalonyl-CoA mutase: MMUT (128055937).

Photorespiration (module M00532, partly present):
(1) D-Ribulose 1,5-bisphosphate => 2-Phosphoglycolate + 3-Phospho-D-glycerate. Reaction R03140. No gene is listed for this step.
(2) 2-Phosphoglycolate => Glycolate. 2-Phosphoglycolate + H2O <=> Glycolate + Orthophosphate (R01334, EC 3.1.3.18). Catalysed by phosphoglycolate phosphatase: PGP (128065276).
(3) Glycolate + Oxygen <=> Glyoxylate + Hydrogen peroxide (R00475, EC 1.1.3.15). Catalysed by (S)-2-hydroxy-acid oxidase: HAO2 (128045499), HAO1 (128058756).
(4) Hydrogen peroxide => Oxygen. 2 Hydrogen peroxide <=> Oxygen + 2 H2O (R00009, EC 1.11.1.6). Catalysed by catalase: CAT (128060087), 128071367.
(5) From the product of step 3: Glyoxylate + L-Glutamate => 2-Oxoglutarate + Glycine. Glycine + 2-Oxoglutarate <=> Glyoxylate + L-Glutamate (R00372, EC 2.6.1.44). Catalysed by alanine-glyoxylate transaminase / (R)-3-amino-2-methylpropionate-pyruvate transaminase: AGXT2 (128066209); alanine-glyoxylate transaminase / serine-glyoxylate transaminase / serine-pyruvate transaminase: AGXT (128045318).
* Alternative to step 5: Glyoxylate => Glycine. L-Alanine + Glyoxylate <=> Pyruvate + Glycine (R00369, EC 2.6.1.44). Catalysed by alanine-glyoxylate transaminase / (R)-3-amino-2-methylpropionate-pyruvate transaminase: AGXT2; alanine-glyoxylate transaminase / serine-glyoxylate transaminase / serine-pyruvate transaminase: AGXT.
(6) Glycine => L-Serine. 5,10-Methylenetetrahydrofolate + Glycine + H2O <=> Tetrahydrofolate + L-Serine (R00945, EC 2.1.2.1). Catalysed by glycine hydroxymethyltransferase: SHMT2 (128048614), SHMT1 (128064416).
(7) L-Serine + Glyoxylate <=> Hydroxypyruvate + Glycine (R00588, EC 2.6.1.45). Catalysed by alanine-glyoxylate transaminase / serine-glyoxylate transaminase / serine-pyruvate transaminase: AGXT.
(8) Hydroxypyruvate => D-Glycerate. D-Glycerate + NAD+ <=> Hydroxypyruvate + NADH + H+ (R01388, EC 1.1.1.81). Catalysed by glyoxylate/hydroxypyruvate reductase: GRHPR (128052240). Alternatively: D-Glycerate + NADP+ <=> Hydroxypyruvate + NADPH + H+ (R01392, EC 1.1.1.79, 1.1.1.81). Catalysed by glyoxylate/hydroxypyruvate reductase: GRHPR.
(9) D-Glycerate => 3-Phospho-D-glycerate. Reaction R01514. No gene is listed for this step.
(10) From the product of step 7: Glycine => Ammonia. Glycine + Tetrahydrofolate + NAD+ <=> 5,10-Methylenetetrahydrofolate + Ammonia + CO2 + NADH + H+ (R01221, EC 1.4.1.27). Catalysed by glycine cleavage system P protein (glycine dehydrogenase): GLDC (128052676); dihydrolipoyl dehydrogenase: DLD (128046237); glycine cleavage system T protein (aminomethyltransferase): AMT (128043523); glycine cleavage system H protein: 128051233, 128054444, 128055939, GCSH (128063657), 128071156.

Glyoxylate cycle (module M00012, partly present):
(1) Acetyl-CoA + Oxaloacetate <=> Citrate. Citrate + CoA <=> Acetyl-CoA + H2O + Oxaloacetate (R00351, EC 2.3.3.1). Catalysed by citrate synthase: CS (128048886).
(2) Citrate <=> cis-Aconitate. Citrate <=> cis-Aconitate + H2O (R01325, EC 4.2.1.3). Catalysed by aconitate hydratase: ACO2 (128048437), ACO1 (128052010).
(3) cis-Aconitate <=> Isocitrate. Isocitrate <=> cis-Aconitate + H2O (R01900, EC 4.2.1.3). Catalysed by aconitate hydratase: ACO2, ACO1.
(4) Isocitrate => Glyoxylate. Reaction R00479. No gene is listed for this step.
(5) Acetyl-CoA + Glyoxylate => (S)-Malate. Reaction R00472 or R00473 then R10612. No gene is listed for this step.
(6) (S)-Malate <=> Oxaloacetate. (S)-Malate + NAD+ <=> Oxaloacetate + NADH + H+ (R00342, EC 1.1.1.37). Catalysed by malate dehydrogenase: MDH1 (128055828); malate dehydrogenase: MDH2 (128063874).

Further reactions:
* Acetyl-CoA => Acetoacetyl-CoA. 2 Acetyl-CoA <=> CoA + Acetoacetyl-CoA (R00238, EC 2.3.1.9). Catalysed by acetyl-CoA C-acetyltransferase: ACAT2 (128053045), ACAT1 (128060346), 128071422.
* (2S)-Ethylmalonyl-CoA <=> (2R)-Ethylmalonyl-CoA (R09979, EC 5.1.99.1). Catalysed by methylmalonyl-CoA/ethylmalonyl-CoA epimerase: 128066855, 128066857.
* Glycolate <=> Glyoxylate. Glycolate + NADP+ <=> Glyoxylate + NADPH + H+ (R00465, EC 1.1.1.79). Catalysed by glyoxylate/hydroxypyruvate reductase: GRHPR.
* L-Glutamate => L-Glutamine. ATP + L-Glutamate + Ammonia <=> ADP + Orthophosphate + L-Glutamine (R00253, EC 6.3.1.2). Catalysed by glutamine synthetase: GLUL (128061599).
* Hydroxypyruvate <=> 2-Hydroxy-3-oxopropanoate (R01394, EC 5.3.1.22). Catalysed by hydroxypyruvate isomerase: HYI (128045814).
* D-Glycerate => 2-Phospho-D-glycerate. D-Glycerate + ATP <=> 2-Phospho-D-glycerate + ADP (R08572, EC 2.7.1.165). Catalysed by glycerate 2-kinase: GLYCTK (128051116).
* Acetate => Acetyl-CoA. ATP + Acetate + CoA <=> AMP + Diphosphate + Acetyl-CoA (R00235, EC 6.2.1.1). Catalysed by acetyl-CoA synthetase: ACSS2 (128058292), ACSS1 (128058721).
* 4-Hydroxy-2-oxoglutarate <=> Pyruvate + Glyoxylate (R00470, EC 4.1.3.16). Catalysed by 4-hydroxy-2-oxoglutarate aldolase: HOGA1 (128067740).
* N-Formylderivatives => Formate. L-Formylkynurenine + H2O <=> Formate + L-Kynurenine (R01959, EC 3.5.1.9). Catalysed by arylformamidase: AFMID (128064668).

Compounds on the reference map, across all species:
Oxygen; CO2; Ammonia; Pyruvate; Acetyl-CoA; L-Glutamate; 2-Oxoglutarate; Hydrogen peroxide; Acetate; Oxaloacetate; Glycine; Succinate; Glyoxylate; L-Aspartate; Formate; L-Glutamine; L-Serine; Succinyl-CoA; Propanoyl-CoA; Glycerone phosphate; Butanoyl-CoA; (S)-Malate; Citrate; Glycolate; Hydroxypyruvate; 3-Phospho-D-glycerate; Oxalate; D-Glycerate; Glycolaldehyde; Isocitrate; Oxalyl-CoA; Acetoacetyl-CoA; cis-Aconitate; meso-Tartaric acid; 2-Phospho-D-glycerate; (S)-Methylmalonyl-CoA; Formyl-CoA; Crotonoyl-CoA; Pentanoyl-CoA; (R,R)-Tartaric acid; Dihydroxyfumarate; 2-Phosphoglycolate; 4-Hydroxy-2-oxoglutarate; 2-Hydroxy-3-oxopropanoate; D-Ribulose 1,5-bisphosphate; (R)-Methylmalonyl-CoA; Ethylene glycol; Mesaconate; 3-Ethylmalate; 3-Oxalomalate; 3-Propylmalate; Formyl phosphate; 2-Hydroxy-3-oxoadipate; 2-Hydroxy-3-oxosuccinate; trans-2,3-Epoxysuccinate; (R)-3-Hydroxybutanoyl-CoA; L-threo-3-Methylaspartate; L-Malyl-CoA; Iminoaspartate; L-erythro-3-Methylmalyl-CoA; 2-Methylfumaryl-CoA; N-Formylderivatives; (2S)-Ethylmalonyl-CoA; (2S)-Methylsuccinyl-CoA; D-erythro-3-Hydroxyaspartate; (2R)-Ethylmalonyl-CoA; D-Ribulose 1-phosphate

Modules complete in this genome:
* Propanoyl-CoA metabolism, propanoyl-CoA => succinyl-CoA (M00741)
* Glycine cleavage system (M00621)

Related pathways:
* Glycolysis / Gluconeogenesis; Citrate cycle (TCA cycle); Pentose phosphate pathway; Ascorbate and aldarate metabolism; Fatty acid degradation; Purine metabolism; Alanine, aspartate and glutamate metabolism; Glycine, serine and threonine metabolism; Cysteine and methionine metabolism; Pyruvate metabolism; Vitamin B6 metabolism; Nitrogen metabolism
